# Two-component system - Schaalia turicensis
KEGG pathway stuc02020
Organism: Schaalia turicensis (Prokaryotes > Bacteria > Actinomycetota > Schaalia)
Genes are placed on KEGG's reference pathway by orthology. The organism may not use every step.
Class: Environmental Information Processing > Signal transduction

Interactions and regulation (reference wiring, genes placed by orthology):
- Key: -> activation, -| inhibition, => induced expression, =| repressed expression, --- binding, -+- dissociation, ..> indirect effect, -/- lost interaction, ... state change.
- Orthophosphate is linked to G5S47_01155 [phoR] (relation type not given)
- G5S47_01155 [phoR] -> G5S47_01160 [phoB1] (phosphorylation)
- CO is linked to G5S47_02955 [devS] (relation type not given)
- G5S47_02955 [devS] -> G5S47_02950 [devR] (phosphorylation)
- Nitric oxide is linked to G5S47_02955 [devS] (relation type not given)
- G5S47_05640 [mtrB] -> G5S47_05645 [mtrA] (phosphorylation)
- G5S47_05645 [mtrA] => dnaA

Genes:
- G5S47_01155: two-component sensor histidine kinase [K07636; EC 2.7.13.3]
- G5S47_01160: response regulator transcription factor [K07658]
- G5S47_01180: phosphate ABC transporter substrate-binding protein [K02040]
- G5S47_01020: PDZ domain-containing protein [K08372; EC 3.4.21.-]
- G5S47_05640: HAMP domain-containing protein [K07654; EC 2.7.13.3]
- G5S47_05645: response regulator transcription factor [K07670]
- dnaA (G5S47_00005): chromosomal replication initiator protein DnaA [K02313]
- G5S47_02145: NADP-dependent malic enzyme [K00027; EC 1.1.1.38]
- G5S47_02955: GAF domain-containing protein [K07682; EC 2.7.13.3]
- G5S47_02950: response regulator transcription factor [K07695]
- G5S47_07635: TadA family conjugal transfer-associated ATPase [K02283; EC 7.4.2.8]
- glnA (G5S47_03940): type I glutamate--ammonia ligase [K01915; EC 6.3.1.2]
- G5S47_04200: glutamine synthetase [K01915; EC 6.3.1.2]
- G5S47_07665: Crp/Fnr family transcriptional regulator [K10914]
- G5S47_02975: cytochrome ubiquinol oxidase subunit I [K00425; EC 7.1.1.7]
- cydB (G5S47_02970): cytochrome d ubiquinol oxidase subunit II [K00426; EC 7.1.1.7]
